L-phenylalanine degradation in Penicillium roqueforti FM164

Class: Amino-acid degradation. Proteins placed by automatic annotation (unreviewed entries).

Sub-pathway: acetoacetate and fumarate from L-phenylalanine
Step 6 of 6: fumarylacetoacetase (EC 3.7.1.2). Genes: fahA (PROQFM164_S04g000099, W6QER7)
  4-fumarylacetoacetate + H2O = acetoacetate + fumarate + H(+) [RHEA:10244]

Not placed at a step:
Other members. Genes: PROQFM164_S04g000096 (W6QFD3), PROQFM164_S05g000412 (W6QR88), hmgA (PROQFM164_S04g000098, W6R076)
